L-lysine degradation via saccharopine pathway in Fusarium albosuccineum

Class: Amino-acid degradation. Proteins placed by automatic annotation (unreviewed entries).

Other members. Genes: FALBO_15982 (A0A8H4KN81), FALBO_4437 (A0A8H4LID9)
